Organism: Beta vulgaris
Source: MapMan bin assignment (PLAZA 5.0)

Genes assigned to this bin (2):
- EL10Ac3g07258
- EL10Ac4g10090

MapMan bin: Amino acid metabolism > degradation > branched-chain amino acid > leucine > hydroxymethylglutaryl-CoA lyase
Identifier: 4.2.7.5.2
Parent bin: Amino acid metabolism > degradation > branched-chain amino acid > leucine
